Solute transport > channels > CorA family > metal cation transporter (MRS/MGT)
Davidia involucrata, MapMan bin assignment (PLAZA 5.0)

Identifier: 24.3.3.1
Parent bin: Solute transport > channels > CorA family

Genes assigned to this bin (17):
- Dinv31532
- Dinv40938
- Dinv21479
- Dinv14081
- Dinv29402
- Dinv21478
- Dinv19392
- Dinv31287
- Dinv19373
- Dinv22472
- Dinv34067
- Dinv07247
- Dinv02480
- Dinv09544
- Dinv03574
- Dinv44620
- Dinv16735
